A KEGG organism pathway
Organism: Momordica charantia (bitter melon) (Eukaryotes > Plants > Eudicots > Cucumber family)
Genes are placed on KEGG's reference pathway by orthology. The organism may not use every step.

## Reaction sequence 1
1) D-Fructose 6-phosphate => D-Glucosamine 6-phosphate. L-Glutamine + D-Fructose 6-phosphate <=> L-Glutamate + D-Glucosamine 6-phosphate (R00768, EC 2.6.1.16). Catalysed by glutamine---fructose-6-phosphate transaminase (isomerizing): GFAT (111014181).
2) D-Glucosamine 6-phosphate => N-Acetyl-D-glucosamine 6-phosphate. Acetyl-CoA + D-Glucosamine 6-phosphate <=> CoA + N-Acetyl-D-glucosamine 6-phosphate (R02058, EC 2.3.1.4). Catalysed by glucosamine-phosphate N-acetyltransferase: GNA1 (111014322).
3) N-Acetyl-D-glucosamine 6-phosphate <=> N-Acetyl-alpha-D-glucosamine 1-phosphate (R08193, EC 5.4.2.3). Catalysed by phosphoacetylglucosamine mutase: DRT101 (111007795).
4) N-Acetyl-alpha-D-glucosamine 1-phosphate => UDP-N-acetyl-alpha-D-glucosamine. UTP + N-Acetyl-alpha-D-glucosamine 1-phosphate <=> Diphosphate + UDP-N-acetyl-alpha-D-glucosamine (R00416, EC 2.7.7.23). Catalysed by UDP-N-acetylglucosamine/UDP-N-acetylgalactosamine diphosphorylase: 111015829.

## Reaction sequence 2
1) alpha-D-Glucose => alpha-D-Glucose 6-phosphate. ATP + alpha-D-Glucose <=> ADP + alpha-D-Glucose 6-phosphate (R01786, EC 2.7.1.1). Catalysed by hexokinase: HKL3 (111005308), HXK2 (111014538), HXK3 (111019768), 111020661, 111021608, HXK1 (111021872).
2) alpha-D-Glucose 6-phosphate <=> D-Glucose 1-phosphate. D-Glucose 1-phosphate <=> alpha-D-Glucose 6-phosphate (R00959, EC 5.4.2.2). Catalysed by phosphoglucomutase: PGM3 (111015614), PGM (111024329).
3) D-Glucose 1-phosphate <=> UDP-glucose. UTP + D-Glucose 1-phosphate <=> Diphosphate + UDP-glucose (R00289, EC 2.7.7.64, 2.7.7.9). Catalysed by UTP--glucose-1-phosphate uridylyltransferase: UGP2 (111013245), RPS2 (111025595); UDP-sugar pyrophosphorylase: USP (111011819).

## Reaction sequence 3
1) UDP-glucose => UDP-glucuronate. UDP-glucose + H2O + 2 NAD+ <=> UDP-glucuronate + 2 NADH + 2 H+ (R00286, EC 1.1.1.22). Catalysed by UDPglucose 6-dehydrogenase: UGD1 (111005095), 111007487, 111014176.
2) UDP-glucuronate => UDP-D-xylose. UDP-glucuronate <=> UDP-D-xylose + CO2 (R01384, EC 4.1.1.35). Catalysed by UDP-glucuronate decarboxylase: 111006298, 111009636, 111010118, UXS1 (111015040), UXS4 (111022410); UDP-apiose/xylose synthase: 111011367.
3) UDP-D-xylose <=> UDP-L-arabinose. UDP-L-arabinose <=> UDP-D-xylose (R01473, EC 5.1.3.5). Catalysed by UDP-arabinose 4-epimerase: 111012665, 111015807.

## Reaction sequence 4
1) D-Mannose => D-Mannose 6-phosphate. ATP + D-Mannose <=> ADP + D-Mannose 6-phosphate (R01326, EC 2.7.1.1). Catalysed by hexokinase: HKL3, HXK2, HXK3, 111020661, 111021608, HXK1.
2) D-Mannose 6-phosphate <=> D-Mannose 1-phosphate (R01818, EC 5.4.2.8). Catalysed by phosphomannomutase: PMM (111023096).
3) D-Mannose 1-phosphate <=> GDP-mannose. GTP + D-Mannose 1-phosphate <=> Diphosphate + GDP-mannose (R00885, EC 2.7.7.13). Catalysed by mannose-1-phosphate guanylyltransferase: CYT1 (111006376), 111007034, 111018336.

## Reaction sequence 5
1) L-Arabinose => beta-L-Arabinose 1-phosphate. ATP + L-Arabinose <=> ADP + beta-L-Arabinose 1-phosphate (R01754, EC 2.7.1.46). Catalysed by L-arabinokinase: 111007137, 111008414.
2) beta-L-Arabinose 1-phosphate <=> UDP-L-arabinose. UTP + beta-L-Arabinose 1-phosphate <=> Diphosphate + UDP-L-arabinose (R03077, EC 2.7.7.64). Catalysed by UDP-sugar pyrophosphorylase: USP.

## Reaction sequence 6
1) myo-Inositol => D-Glucuronate. myo-Inositol + Oxygen <=> D-Glucuronate + H2O (R01184, EC 1.13.99.1). Catalysed by inositol oxygenase: 111014416, 111016907, MIOX5 (111021928).
2) D-Glucuronate => D-Glucuronate 1-phosphate. ATP + D-Glucuronate <=> ADP + D-Glucuronate 1-phosphate (R01476, EC 2.7.1.43). Catalysed by glucuronokinase: 111006619.
3) D-Glucuronate 1-phosphate <=> UDP-glucuronate. UTP + D-Glucuronate 1-phosphate <=> Diphosphate + UDP-glucuronate (R01381, EC 2.7.7.64). Catalysed by UDP-sugar pyrophosphorylase: USP.

## Reaction sequence 7
1) L-Fucose => L-Fucose 1-phosphate. ATP + L-Fucose <=> ADP + L-Fucose 1-phosphate (R03161, EC 2.7.1.52). Catalysed by fucokinase / fucose-1-phosphate guanylyltransferase: FKGP (111016303).
2) L-Fucose 1-phosphate <=> GDP-L-fucose. GTP + L-Fucose 1-phosphate <=> Diphosphate + GDP-L-fucose (R01951, EC 2.7.7.30). Catalysed by fucokinase / fucose-1-phosphate guanylyltransferase: FKGP.

## Further reactions
- N-Acetyl-alpha-D-galactosamine 1-phosphate <=> UDP-N-acetyl-D-galactosamine. UTP + N-Acetyl-alpha-D-galactosamine 1-phosphate <=> Diphosphate + UDP-N-acetyl-D-galactosamine (R10183, EC 2.7.7.83). Catalysed by UDP-N-acetylglucosamine/UDP-N-acetylgalactosamine diphosphorylase: 111015829.
- N-Acetyl-D-glucosamine => N-Acetyl-D-glucosamine 6-phosphate. ATP + N-Acetyl-D-glucosamine <=> ADP + N-Acetyl-D-glucosamine 6-phosphate (R01201, EC 2.7.1.59). Catalysed by N-acetylglucosamine kinase: 111008237, 111019379.
- D-Fructose 6-phosphate <=> D-Mannose 6-phosphate. D-Mannose 6-phosphate <=> D-Fructose 6-phosphate (R00772, EC 5.3.1.8). Catalysed by mannose-6-phosphate isomerase: 111010321, MEE31 (111013172).
- alpha-D-Galactose 1-phosphate <=> UDP-alpha-D-galactose. UDP-glucose + alpha-D-Galactose 1-phosphate <=> D-Glucose 1-phosphate + UDP-alpha-D-galactose (R00955, EC 2.7.7.12). Catalysed by UDPglucose--hexose-1-phosphate uridylyltransferase: 111022958.
- UDP-glucuronate <=> UDP-D-galacturonate (R01385, EC 5.1.3.6). Catalysed by UDP-glucuronate 4-epimerase: 111011550, GAE4 (111016152), 111020405.
- UDP-glucose <=> UDP-alpha-D-galactose (R00291, EC 5.1.3.2). Catalysed by UDP-glucose 4-epimerase: 111008387, 111024364, 111025338.
- Chitin => N-Acetyl-D-glucosamine. Chitin + H2O <=> N-Acetyl-D-glucosamine + Chitin (R01206, EC 3.2.1.14). Catalysed by chitinase: 111006989, 111010839, 111011647, 111012956, 111012958, 111012959, 111012960, 111013006, 111013111, 111013117, 111013119, 111013120, 111013129, 111013163, 111013164, 111015209, 111016243, 111016388, 111023925, 111023937, 111025768; basic endochitinase B: 111005462, 111005565, 111005566, 111014902.
- D-Glucosamine => D-Glucosamine 6-phosphate. ATP + D-Glucosamine <=> ADP + D-Glucosamine 6-phosphate (R01961, EC 2.7.1.1). Catalysed by hexokinase: HKL3, HXK2, HXK3, 111020661, 111021608, HXK1.
- Chitin => Chitobiose. Chitin + H2O <=> Chitobiose + Chitin (R02334, EC 3.2.1.14). Catalysed by chitinase: 111006989, 111010839, 111011647, 111012956, 111012958, 111012959, 111012960, 111013006, 111013111, 111013117, 111013119, 111013120, 111013129, 111013163, 111013164, 111015209, 111016243, 111016388, 111023925, 111023937, 111025768; basic endochitinase B: 111005462, 111005565, 111005566, 111014902.
- Chitobiose => N-Acetyl-D-glucosamine. Chitobiose + H2O <=> 2 N-Acetyl-D-glucosamine (R00022, EC 3.2.1.52). Catalysed by hexosaminidase: HEXO1 (111010081), HEXO3 (111018207), HEXO2 (111020941).
- alpha-D-Glucose 6-phosphate <=> beta-D-Fructose 6-phosphate (R02740, EC 5.3.1.9). Catalysed by glucose-6-phosphate isomerase: PGI1 (111004742), 111023987.
- alpha-D-Glucose 6-phosphate <=> D-Fructose 6-phosphate (R13199, EC 5.3.1.9). Catalysed by glucose-6-phosphate isomerase: PGI1, 111023987.
- D-Glucose 1-phosphate <=> ADP-glucose. ATP + D-Glucose 1-phosphate <=> Diphosphate + ADP-glucose (R00948, EC 2.7.7.27). Catalysed by glucose-1-phosphate adenylyltransferase: 111005044, ADG1 (111007616), APL1 (111009282), 111009522, 111015527.
- UDP-glucose => UDP-6-sulfoquinovose. UDP-glucose + Sulfite <=> UDP-6-sulfoquinovose + H2O (R05775, EC 3.13.1.1). Catalysed by UDP-sulfoquinovose synthase: SQD1 (111006075).
- UDP-glucuronate => UDP-apiose. UDP-glucuronate <=> UDP-apiose + CO2 (R01386). Catalysed by UDP-apiose/xylose synthase: 111011367.
- UDP-D-xylose => 1,4-beta-D-Xylan. UDP-D-xylose + 1,4-beta-D-Xylan <=> UDP + 1,4-beta-D-Xylan (R03928, EC 2.4.2.24). Catalysed by 1,4-beta-D-xylan synthase: CSLD5 (111022429).
- 1,4-beta-D-Xylan => D-Xylose. D-Xylose + 1,4-beta-D-Xylan <=> 1,4-beta-D-Xylan + H2O (R01433, EC 3.2.1.37). Catalysed by xylan 1,4-beta-xylosidase: 111012316, 111021667.
- UDP-L-arabinose <=> UDP-L-arabinofuranose (R09009, EC 5.4.99.30). Catalysed by reversibly glycosylated polypeptide / UDP-arabinopyranose mutase: 111005077, 111007344, RGP5 (111008242), 111008688, 111022204.
- Arabinan => L-Arabinose. Arabinan + H2O <=> Arabinan + L-Arabinose (R01762, EC 3.2.1.55). Catalysed by alpha-L-arabinofuranosidase: 111019860.
- GDP-mannose <=> GDP-L-galactose (R00889, EC 5.1.3.18). Catalysed by GDP-D-mannose 3', 5'-epimerase: GME (111013089).
- GDP-mannose <=> GDP-L-gulose (R07672, EC 5.1.3.18). Catalysed by GDP-D-mannose 3', 5'-epimerase: GME.
- alpha-D-Galactose 1-phosphate <=> UDP-alpha-D-galactose. UTP + alpha-D-Galactose 1-phosphate <=> Diphosphate + UDP-alpha-D-galactose (R00502, EC 2.7.7.64). Catalysed by UDP-sugar pyrophosphorylase: USP.
- 1-Phospho-alpha-D-galacturonate => D-Galacturonate. ATP + D-Galacturonate <=> ADP + 1-Phospho-alpha-D-galacturonate (R01980, EC 2.7.1.44). Catalysed by galacturonokinase: GALAK (111007426).
- UDP-D-galacturonate => Pectin. n UDP-D-galacturonate <=> n UDP + Pectin (R05191, EC 2.4.1.43). Catalysed by alpha-1,4-galacturonosyltransferase: 111005506, GAUT11 (111007352), GAUT3 (111007885), GAUT10 (111011301), 111012656, 111016337, 111017572, 111021306, GAUT9 (111022205), GAUT6 (111022851), GAUT7 (111023143), QUA1 (111023971).
- D-Fructose => D-Fructose 6-phosphate. ATP + D-Fructose <=> ADP + D-Fructose 6-phosphate (R00760, EC 2.7.1.1, 2.7.1.4). Catalysed by hexokinase: HKL3, HXK2, HXK3, 111020661, 111021608, HXK1; fructokinase: 111013308, 111018577, 111026130.
- alpha-D-Xylose 1-phosphate <=> UDP-D-xylose. UTP + alpha-D-Xylose 1-phosphate <=> Diphosphate + UDP-D-xylose (R01471, EC 2.7.7.64). Catalysed by UDP-sugar pyrophosphorylase: USP.
- N-Acetyl-D-galactosamine => N-Acetyl-alpha-D-galactosamine 1-phosphate. N-Acetyl-D-galactosamine + ATP <=> N-Acetyl-alpha-D-galactosamine 1-phosphate + ADP (R08967, EC 2.7.1.157). Catalysed by N-acetylgalactosamine kinase: GALK (111009231).

This pathway is Amino sugar and nucleotide sugar metabolism - Momordica charantia (bitter melon).
KEGG pathway mcha00520
Class: Metabolism > Glycan biosynthesis and metabolism

## Modules complete in this genome
- UDP-Glc biosynthesis, Glc => UDP-Glc (M00549)
- UDP-GlcNAc biosynthesis, eukaryotes, Fru-6P => UDP-GlcNAc (M00892)
- UDP-L-Ara biosynthesis, L-Ala => UDP-L-Ala (M00998)
- UDP-Xyl/L-Ara biosynthesis, UDP-Glc => UDP-Xyl => UDP-L-Ala (M00997)
- UDP-GlcA/GalA biosynthesis, UDP-Glc => UDP-GlcA => UDP-GalA (M00999)
- UDP-GlcA biosynthesis, myo-inositol => GlcA => UDP-GlcA (M00994)
- UDP-GlcNAc biosynthesis, GlcNAc => UDP-GlcNAc (M01003)
- GDP-Man biosynthesis, Man => GDP-Man (M01015)
- GDP-L-Fuc biosynthesis, L-Fuc => GDP-L-Fuc (M01001)
- GDP-Man biosynthesis, Fru-6P => GDP-Man (M01000)
